EMBL GEMs Paenibacillus swuensis DY6: Sulfur metabolism
Organism: Paenibacillus swuensis DY6
4 reactions and 2 genes.
The model file names no subsystems; reactions are grouped by the subsystem or pathway that their identifiers have in BiGG, VMH, KEGG or MetaCyc, so a group may be only a fragment of its pathway.

1. Adenosine 5'-phosphosulfate reductase; (APSR), EC 1.8.4.10
   Adenosine 5'-phosphosulfate + Reduced thioredoxin => AMP + 2 H+ + Sulfite + Oxidized thioredoxin  (cytosol)
   Genes: WP_068606650.1

2. Thiosulfate Reductase (TSULR3e), EC 2.8.1.3
   2 Reduced glutathione + Thiosulfate <=> Oxidized glutathione + Hydrogen sulfide + Sulfite  (cytosol)

3. FMNH2 dependent monooxygenase (FDMOtau)
   Reduced FMN + O2 + Taurine => Aminoacetaldehyde + FMN + H+ + H2O + Sulfite  (cytosol)
   Genes: WP_068606813.1

4. Aminoacetaldehyde oxidation (ALDD31)
   Aminoacetaldehyde + H2O + NAD+ => Glycine + 2 H+ + NADH  (cytosol)